Organism: Digitaria exilis
Source: MapMan bin assignment (PLAZA 5.0)

Genes assigned to this bin (2):
- Dexi1B01G0031060
- Dexi1A01G0032080

MapMan bin: Protein biosynthesis > translation initiation > Pre-Initiation Complex (PIC) module > eIF2 Met-tRNA binding factor activity > eIF2-alpha kinase regulator (GCN20)
Identifier: 17.4.1.2.7
Parent bin: Protein biosynthesis > translation initiation > Pre-Initiation Complex (PIC) module > eIF2 Met-tRNA binding factor activity
